One subsystem of AGORA2 Enterococcus gallinarum ERR2221329, a genome-scale metabolic model of Enterococcus gallinarum ERR2221329, version 2.01: 51 reactions and 29 genes.

1. 2,3-Cyclic UMP 3-nucleotidohydrolase, EC 3.1.4.16
   2,3-cyclic UMP(1-) + H2O => 3-UMP(2-) + H+  (cytosol)
   Genes: ERR2221329.contigs.RAST.CDS.1617

2. 2,3-Cyclic CMP 3-nucleotidohydrolase, EC 3.1.4.16
   2,3-Cyclic CMP + H2O => 3-cmp + H+  (cytosol)
   Genes: ERR2221329.contigs.RAST.CDS.1617

3. 2,3-Cyclic AMP 3-nucleotidohydrolase, EC 3.1.4.16
   2,3-Cyclic AMP + H2O => 3-AMP(2-) + H+  (cytosol)
   Genes: ERR2221329.contigs.RAST.CDS.1617

4. 2,3-Cyclic GMP 3-nucleotidohydrolase, EC 3.1.4.16
   2,3-Cyclic GMP + H2O => 3-GMP + H+  (cytosol)
   Genes: ERR2221329.contigs.RAST.CDS.1617

5. Adenylate Kinase, EC 2.7.4.3
   AMP + ATP <=> 2 ADP  (cytosol)
   Genes: ERR2221329.contigs.RAST.CDS.200 or ERR2221329.contigs.RAST.CDS.2325

6. Adenylate Cyclase, EC 4.6.1.1
   ATP => 3,5-cyclic AMP(1-) + Diphosphate  (cytosol)
   Genes: ERR2221329.contigs.RAST.CDS.1934 or ERR2221329.contigs.RAST.CDS.1934

7. ADPribose Diphosphatase, EC 3.6.1.13
   ADPribose + H2O => AMP + 2 H+ + alpha-D-Ribose 5-phosphate  (cytosol)
   Genes: ERR2221329.contigs.RAST.CDS.1533

8. 3, 5-Bisphosphate Nucleotidase, EC 3.1.3.7, 3.1.3.97
   H2O + adenosine 3,5-bismonophosphate(4-) => AMP + phosphate  (cytosol)

9. ATPcytidine 5-Phosphotransferase, EC 2.7.1.213, 2.7.1.48
   ATP + Cytidine => ADP + CMP + H+  (cytosol)
   Genes: ERR2221329.contigs.RAST.CDS.1574

10. cytidine kinase (GTP), EC 2.7.1.213, 2.7.1.48
   Cytidine + GTP => CMP + GDP + H+  (cytosol)
   Genes: ERR2221329.contigs.RAST.CDS.1574

11. ITPcytidine 5-phosphotransferase, EC 2.7.4.14
   Cytidine + ITP(3-) => CMP + H+ + IDP(3-)  (cytosol)
   Genes: ERR2221329.contigs.RAST.CDS.670

12. Cytidylate Kinase (CMP), EC 2.7.4.14, 2.7.4.25
   ATP + CMP <=> ADP + CDP  (cytosol)
   Genes: ERR2221329.contigs.RAST.CDS.670

13. Nucleoside-Diphosphate Kinase (ATP:CDP), EC 2.7.4.6
   ATP + CDP <=> ADP + CTP  (cytosol)

14. ribonucleoside-triphosphate reductase (CTP), EC 1.17.4.2
   CTP + Reduced thioredoxin => dCTP + H2O + Oxidized thioredoxin  (cytosol)
   Genes: ERR2221329.contigs.RAST.CDS.1877

15. Ribonucleoside-Diphosphate Reductase (CDP), EC 1.17.4.1
   CDP + Reduced thioredoxin => dCDP + H2O + Oxidized thioredoxin  (cytosol)
   Genes: ERR2221329.contigs.RAST.CDS.316 and ERR2221329.contigs.RAST.CDS.499 and ERR2221329.contigs.RAST.CDS.317

16. Cytidylate Kinase (dCMP), EC 2.7.4.13, 2.7.4.14, 2.7.4.25
   ATP + dCMP <=> ADP + dCDP  (cytosol)
   Genes: ERR2221329.contigs.RAST.CDS.670

17. Deoxyadenosine Deaminase, EC 3.5.4.4
   2-deoxyadenosine + H2O + H+ => Deoxyinosine + Ammonium  (cytosol)
   Genes: ERR2221329.contigs.RAST.CDS.466 or ERR2221329.contigs.RAST.CDS.2920

18. Deoxyadenosine Kinase, EC 2.7.1.145, 2.7.1.74, 2.7.1.76
   ATP + 2-deoxyadenosine => ADP + dAMP(2-) + H+  (cytosol)
   Genes: (ERR2221329.contigs.RAST.CDS.600 or ERR2221329.contigs.RAST.CDS.2744) and (ERR2221329.contigs.RAST.CDS.2744 or ERR2221329.contigs.RAST.CDS.600)

19. ATP:AMP Phosphotransferase Ec:2.7.4.11
   ATP + dAMP(2-) <=> ADP + dADP  (cytosol)
   Genes: ERR2221329.contigs.RAST.CDS.2325 or ERR2221329.contigs.RAST.CDS.200

20. guanylate kinase (GMPdATP), EC 2.7.4.8
   dATP + GMP <=> dADP + GDP  (cytosol)
   Genes: ERR2221329.contigs.RAST.CDS.810

21. Deoxyuridine Kinase (ATP:Deoxyuridine), EC 2.7.1.145, 2.7.1.21
   ATP + Deoxyuridine => ADP + dUMP + H+  (cytosol)
   Genes: ERR2221329.contigs.RAST.CDS.1554

22. Thymidylate Synthase, EC 2.1.1.45
   dUMP + 5,10-Methylenetetrahydrofolate => 7,8-Dihydrofolate + dTMP  (cytosol)
   Genes: ERR2221329.contigs.RAST.CDS.2000

23. DTMP Kinase, EC 2.7.4.12, 2.7.4.13, 2.7.4.9
   ATP + dTMP => ADP + dTDP  (cytosol)
   Genes: ERR2221329.contigs.RAST.CDS.1890

24. Nucleoside-Diphosphate Kinase (ATP:dTDP), EC 2.7.4.6
   ATP + dTDP <=> ADP + dTTP  (cytosol)

25. Deoxyuridine Phosphorylase, EC 2.4.2.1, 2.4.2.2, 2.4.2.3, 2.4.2.4
   Deoxyuridine + phosphate <=> 2-Deoxy-D-ribose 1-phosphate + uracil  (cytosol)
   Genes: (ERR2221329.contigs.RAST.CDS.2361 or ERR2221329.contigs.RAST.CDS.2362) or ERR2221329.contigs.RAST.CDS.2370

26. Guanosine ribohydrolase, EC 3.2.2.1
   Guanosine + H2O => Guanine + D-ribose  (cytosol)
   Genes: ERR2221329.contigs.RAST.CDS.2536

27. Inosine hydrolase, EC 3.2.2.8
   H2O + Inosine => Hypoxanthine + D-ribose  (cytosol)
   Genes: ERR2221329.contigs.RAST.CDS.2536

28. Nucleoside-Diphosphate Kinase (ATP:GDP), EC 2.7.4.6
   ATP + GDP <=> ADP + GTP  (cytosol)

29. Nucleoside-Diphosphate Kinase (ATP:UDP), EC 2.7.4.6
   ATP + UDP <=> ADP + UTP  (cytosol)

30. CTP Synthase (NH3), EC 6.3.4.2
   ATP + Ammonium + UTP => ADP + CTP + 2 H+ + phosphate  (cytosol)
   Genes: ERR2221329.contigs.RAST.CDS.344

31. UTPcytidine 5-phosphotransferase, EC 2.7.1.48
   Cytidine + UTP => CMP + H+ + UDP  (cytosol)
   Genes: ERR2221329.contigs.RAST.CDS.1574

32. ribonucleoside-triphosphate reductase (UTP), EC 1.17.4.2
   Reduced thioredoxin + UTP => dUTP + H2O + Oxidized thioredoxin  (cytosol)
   Genes: ERR2221329.contigs.RAST.CDS.1877

33. Purine-Nucleoside Phosphorylase (Adenosine), EC 2.4.2.1
   Adenosine + phosphate <=> Adenine + alpha-D-Ribose 1-phosphate  (cytosol)
   Genes: ERR2221329.contigs.RAST.CDS.2362 or ERR2221329.contigs.RAST.CDS.2361

34. Purine-Nucleoside Phosphorylase (Xanthosine), EC 2.4.2.-, 2.4.2.1
   phosphate + xanthosine <=> alpha-D-Ribose 1-phosphate + Xanthine  (cytosol)
   Genes: ERR2221329.contigs.RAST.CDS.2361 or ERR2221329.contigs.RAST.CDS.2362

35. Ribonucleoside-Diphosphate Reductase (ADP), EC 1.17.4.1
   ADP + Reduced thioredoxin => dADP + H2O + Oxidized thioredoxin  (cytosol)
   Genes: ERR2221329.contigs.RAST.CDS.316 and ERR2221329.contigs.RAST.CDS.317 and ERR2221329.contigs.RAST.CDS.499

36. Ribonucleoside-Diphosphate Reductase (GDP), EC 1.17.4.1
   GDP + Reduced thioredoxin => dGDP + H2O + Oxidized thioredoxin  (cytosol)
   Genes: ERR2221329.contigs.RAST.CDS.317 and ERR2221329.contigs.RAST.CDS.499 and ERR2221329.contigs.RAST.CDS.316

37. Deoxyguanylate Kinase (dGMP:ATP), EC 2.7.4.12, 2.7.4.13, 2.7.4.8
   ATP + dGMP <=> ADP + dGDP  (cytosol)
   Genes: ERR2221329.contigs.RAST.CDS.810

38. Ribonucleoside-Diphosphate Reductase (UDP), EC 1.17.4.1
   Reduced thioredoxin + UDP => dUDP + H2O + Oxidized thioredoxin  (cytosol)
   Genes: ERR2221329.contigs.RAST.CDS.316 and ERR2221329.contigs.RAST.CDS.317 and ERR2221329.contigs.RAST.CDS.499

39. ribonucleoside-triphosphate reductase (ATP), EC 1.17.4.2
   ATP + Reduced thioredoxin => dATP + H2O + Oxidized thioredoxin  (cytosol)
   Genes: ERR2221329.contigs.RAST.CDS.1877

40. ribonucleoside-triphosphate reductase (GTP), EC 1.17.4.2
   GTP + Reduced thioredoxin => dGTP + H2O + Oxidized thioredoxin  (cytosol)
   Genes: ERR2221329.contigs.RAST.CDS.1877

41. Nucleoside triphosphate tripolyhydrolase, EC 3.1.5.1
   dGTP + H2O => Deoxyguanosine + triphosphate(5-)  (cytosol)
   Genes: ERR2221329.contigs.RAST.CDS.411

42. ATP:Deoxyguanosine 5-Phosphotransferase, EC 2.7.1.113
   ATP + Deoxyguanosine => ADP + dGMP + H+  (cytosol)
   Genes: (ERR2221329.contigs.RAST.CDS.600 or ERR2221329.contigs.RAST.CDS.2744) and (ERR2221329.contigs.RAST.CDS.2744 or ERR2221329.contigs.RAST.CDS.600)

43. adenylate kinase (Inorganic triphosphate), EC 2.7.4.3
   AMP + triphosphate(5-) <=> ADP + Diphosphate  (cytosol)
   Genes: ERR2221329.contigs.RAST.CDS.200 or ERR2221329.contigs.RAST.CDS.2325

44. Thymidine Kinase (ATP:Thymidine), EC 2.7.1.145, 2.7.1.21
   ATP + Thymidine => ADP + dTMP + H+  (cytosol)
   Genes: ERR2221329.contigs.RAST.CDS.1554

45. UMP Kinase, EC 2.7.4.14, 2.7.4.22, 2.7.4.4
   ATP + UMP <=> ADP + UDP  (cytosol)

46. Xanthosine hydrolase, EC 3.2.2.8
   H2O + xanthosine => D-ribose + Xanthine  (cytosol)
   Genes: ERR2221329.contigs.RAST.CDS.2536

47. Adenylosuccinate Synthase, EC 6.3.4.4
   L-aspartate + GTP + IMP => N6-(1,2-Dicarboxyethyl)-AMP + GDP + 2 H+ + phosphate  (cytosol)
   Genes: ERR2221329.contigs.RAST.CDS.2044

48. Guanylate Kinase (GMP:ATP), EC 2.7.4.8
   ATP + GMP <=> ADP + GDP  (cytosol)
   Genes: ERR2221329.contigs.RAST.CDS.810

49. GMP Reductase, EC 1.7.1.7
   GMP + 2 H+ + NADPH => IMP + NADP+ + Ammonium  (cytosol)
   Genes: ERR2221329.contigs.RAST.CDS.1782

50. IMP Dehydrogenase, EC 1.1.1.205
   H2O + IMP + NAD+ => H+ + NADH + Xanthosine 5-phosphate  (cytosol)
   Genes: ERR2221329.contigs.RAST.CDS.2075

51. GMP Synthase, EC 6.3.5.2
   ATP + L-glutamine + H2O + Xanthosine 5-phosphate => AMP + L-glutamate + GMP + 2 H+ + Diphosphate  (cytosol)
   Genes: ERR2221329.contigs.RAST.CDS.2375

Genes: ERR2221329.contigs.RAST.CDS.1617, ERR2221329.contigs.RAST.CDS.200, ERR2221329.contigs.RAST.CDS.2325, ERR2221329.contigs.RAST.CDS.1934, ERR2221329.contigs.RAST.CDS.1533, ERR2221329.contigs.RAST.CDS.2044, ERR2221329.contigs.RAST.CDS.344, ERR2221329.contigs.RAST.CDS.1574, ERR2221329.contigs.RAST.CDS.670, ERR2221329.contigs.RAST.CDS.466, ERR2221329.contigs.RAST.CDS.2920, ERR2221329.contigs.RAST.CDS.600, ERR2221329.contigs.RAST.CDS.2744, ERR2221329.contigs.RAST.CDS.810, ERR2221329.contigs.RAST.CDS.1890, ERR2221329.contigs.RAST.CDS.1554, ERR2221329.contigs.RAST.CDS.2361, ERR2221329.contigs.RAST.CDS.2362, ERR2221329.contigs.RAST.CDS.2370, ERR2221329.contigs.RAST.CDS.1782, ERR2221329.contigs.RAST.CDS.2375, ERR2221329.contigs.RAST.CDS.2536, ERR2221329.contigs.RAST.CDS.2075, ERR2221329.contigs.RAST.CDS.411, ERR2221329.contigs.RAST.CDS.316, ERR2221329.contigs.RAST.CDS.317, ERR2221329.contigs.RAST.CDS.499, ERR2221329.contigs.RAST.CDS.1877, ERR2221329.contigs.RAST.CDS.2000

Subsystem: Nucleotide interconversion